EMBL GEMs Paenibacillus popilliae ATCC 14706: Transport, Inner Membrane
Organism: Paenibacillus popilliae ATCC 14706
63 reactions and 22 genes.
The model file names no subsystems; reactions are grouped by the subsystem or pathway that their identifiers have in BiGG, VMH, KEGG or MetaCyc, so a group may be only a fragment of its pathway.

1. 1,2 diacylglycerol transport via flipping (periplasm to cytoplasm, n-C18:1)
   1,2-Diacyl-sn-glycerol (dioctadec-11-enoyl, n-C18:1) [periplasm] => 1,2-Diacyl-sn-glycerol (dioctadec-11-enoyl, n-C18:1) [cytosol]

2. 2-Acyl-sn-glycero-3-phosphoethanolamine (n-C12:0) transporter via facilitated diffusion (periplasm)
   2-Acyl-sn-glycero-3-phosphoethanolamine (n-C12:0) [periplasm] => 2-Acyl-sn-glycero-3-phosphoethanolamine (n-C12:0) [cytosol]

3. 2-Acyl-sn-glycero-3-phosphoethanolamine (n-C14:0) transporter via facilitated diffusion (periplasm)
   2-Acyl-sn-glycero-3-phosphoethanolamine (n-C14:0) [periplasm] => 2-Acyl-sn-glycero-3-phosphoethanolamine (n-C14:0) [cytosol]

4. 2-Acyl-sn-glycero-3-phosphoethanolamine (n-C16:0) transporter via facilitated diffusion (periplasm)
   2-Acyl-sn-glycero-3-phosphoethanolamine (n-C16:0) [periplasm] => 2-Acyl-sn-glycero-3-phosphoethanolamine (n-C16:0) [cytosol]

5. 2-Acyl-sn-glycero-3-phosphoethanolamine (n-C16:1) transporter via facilitated diffusion (periplasm)
   2-Acyl-sn-glycero-3-phosphoethanolamine (n-C16:1) [periplasm] => 2-Acyl-sn-glycero-3-phosphoethanolamine (n-C16:1) [cytosol]

6. 2-Acyl-sn-glycero-3-phosphoethanolamine (n-C18:0) transporter via facilitated diffusion (periplasm)
   2-Acyl-sn-glycero-3-phosphoethanolamine (n-C18:0) [periplasm] => 2-Acyl-sn-glycero-3-phosphoethanolamine (n-C18:0) [cytosol]

7. 2-Acyl-sn-glycero-3-phosphoethanolamine (n-C18:1) transporter via facilitated diffusion (periplasm)
   2-Acyl-sn-glycero-3-phosphoethanolamine (n-C18:1) [periplasm] => 2-Acyl-sn-glycero-3-phosphoethanolamine (n-C18:1) [cytosol]

8. 2-Acyl-sn-glycero-3-phosphoglycerol (n-C12:0) transporter via facilitated diffusion (periplasm)
   2-Acyl-sn-glycero-3-phosphoglycerol (n-C12:0) [periplasm] => 2-Acyl-sn-glycero-3-phosphoglycerol (n-C12:0) [cytosol]

9. 2-Acyl-sn-glycero-3-phosphoglycerol (n-C14:0) transporter via facilitated diffusion (periplasm)
   2-Acyl-sn-glycero-3-phosphoglycerol (n-C14:0) [periplasm] => 2-Acyl-sn-glycero-3-phosphoglycerol (n-C14:0) [cytosol]

10. 2-Acyl-sn-glycero-3-phosphoglycerol (n-C14:1) transporter via facilitated diffusion (periplasm)
   2-Acyl-sn-glycero-3-phosphoglycerol (n-C14:1) [periplasm] => 2-Acyl-sn-glycero-3-phosphoglycerol (n-C14:1) [cytosol]

11. 2-Acyl-sn-glycero-3-phosphoglycerol (n-C16:0) transporter via facilitated diffusion (periplasm)
   2-Acyl-sn-glycero-3-phosphoglycerol (n-C16:0) [periplasm] => 2-Acyl-sn-glycero-3-phosphoglycerol (n-C16:0) [cytosol]

12. 2-Acyl-sn-glycero-3-phosphoglycerol (n-C18:1) transporter via facilitated diffusion (periplasm)
   2-Acyl-sn-glycero-3-phosphoglycerol (n-C18:1) [periplasm] => 2-Acyl-sn-glycero-3-phosphoglycerol (n-C18:1) [cytosol]

13. 2-oxobutanoate transport out via proton symport (periplasm)
   2-Oxobutanoate [cytosol] + H+ [cytosol] => H+ [periplasm] + 2-Oxobutanoate [periplasm]

14. D Glycerate 2 phosphate phosphate antiporter periplasm
   Phosphate [cytosol] + D-Glycerate 2-phosphate [periplasm] => D-Glycerate 2-phosphate [cytosol] + Phosphate [periplasm]
   Genes: WP_006286205.1

15. 3 Phospho D glycerate phosphate antiporter periplasm
   Phosphate [cytosol] + 3-Phospho-D-glycerate [periplasm] => 3-Phospho-D-glycerate [cytosol] + Phosphate [periplasm]
   Genes: WP_006286205.1

16. 4 hydroxyphenylacetate transport in via proton symport periplasm
   H+ [periplasm] + 4-Hydroxyphenylacetate [periplasm] => H+ [cytosol] + 4-Hydroxyphenylacetate [cytosol]
   Genes: WP_042227377.1

17. Na+/Acetate symport (periplasm)
   Acetate [periplasm] + Sodium [periplasm] <=> Acetate [cytosol] + Sodium [cytosol]

18. Adenine transport via proton symport (reversible) (periplasm)
   Adenine [periplasm] + H+ [periplasm] <=> Adenine [cytosol] + H+ [cytosol]
   Genes: WP_006285308.1

19. L-arabinose transport via proton antiport (periplasm)
   L-Arabinose [cytosol] + H+ [periplasm] => H+ [cytosol] + L-Arabinose [periplasm]
   Genes: WP_006284804.1

20. Catechol transport via diffusion   periplasm
   Catechol [periplasm] <=> Catechol [cytosol]

21. CO2 transporter via diffusion (periplasm)
   CO2 [periplasm] <=> CO2 [cytosol]
   Genes: none (spontaneous)

22. L-cysteine export via ABC system (cytoplasm to periplasm), EC 3.6.3.21
   ATP [cytosol] + L-Cysteine [cytosol] + H2O [cytosol] => ADP [cytosol] + H+ [cytosol] + Phosphate [cytosol] + L-Cysteine [periplasm]
   Genes: WP_006285377.1 and WP_006285378.1

23. D-arabinose transport via proton antiport (periplasm)
   H+ [periplasm] + D Arabinose [cytosol] => H+ [cytosol] + D Arabinose [periplasm]
   Genes: WP_006287172.1

24. Ethanol reversible transport via diffusion (periplasm)
   Ethanol [periplasm] <=> Ethanol [cytosol]
   Genes: none (spontaneous)

25. Fatty-acid--CoA ligase (isovalerate transport via vectoral Co-A coupling)
   ATP [cytosol] + CoA [cytosol] + H+ [periplasm] + 3-Methylbutanoic acid [periplasm] => AMP [cytosol] + H+ [cytosol] + Diphosphate [cytosol] + Isovaleryl-CoA [cytosol]

26. Iron (II) transport via ABC system (GTP) (periplasm)
   GTP [cytosol] + H2O [cytosol] + Fe2+ [periplasm] => Fe2+ [cytosol] + GDP [cytosol] + H+ [cytosol] + Phosphate [cytosol]
   Genes: WP_006286672.1

27. Iron (III) transport via ABC system (GTP) (periplasm)
   GTP [cytosol] + H2O [cytosol] + Fe3+ [periplasm] => Fe3+ [cytosol] + GDP [cytosol] + H+ [cytosol] + Phosphate [cytosol]
   Genes: WP_006286672.1

28. Sn-glycerol-3-phosphoglycerol transport via ABC system (periplasm)
   ATP [cytosol] + H2O [cytosol] + Glycerophosphoglycerol [periplasm] => ADP [cytosol] + Glycerophosphoglycerol [cytosol] + H+ [cytosol] + Phosphate [cytosol]

29. 4-aminobutyrate/glutamate antiport (periplasm)
   4-Aminobutanoate [cytosol] + L-Glutamate [periplasm] <=> L-Glutamate [cytosol] + 4-Aminobutanoate [periplasm]
   Genes: WP_006288316.1

30. Glycerol transport via channel (periplasm)
   Glycerol [cytosol] <=> Glycerol [periplasm]
   Genes: none (spontaneous)

31. H2O transport via diffusion (periplasm)
   H2O [periplasm] <=> H2O [cytosol]
   Genes: none (spontaneous)

32. L-alanyl-L-glutamate transport in via proton symport (periplasm)
   L-alanine-L-glutamate [periplasm] + H+ [periplasm] => L-alanine-L-glutamate [cytosol] + H+ [cytosol]
   Genes: WP_006285096.1

33. L-lysine transport in via proton symport (periplasm)
   H+ [periplasm] + L-Lysine [periplasm] => H+ [cytosol] + L-Lysine [cytosol]
   Genes: WP_006287538.1

34. Methanol reversible transport via diffusion (periplasm)
   Methanol [periplasm] <=> Methanol [cytosol]
   Genes: none (spontaneous)

35. Oxalate:Formate antiporter (periplasm)
   Formate [cytosol] + Oxalate [periplasm] <=> Oxalate [cytosol] + Formate [periplasm]
   Genes: WP_006287284.1

36. Phosphatidate transport via ABC system (n-C18:1, periplasm)
   ATP [cytosol] + H2O [cytosol] + 1,2-dioctadec-11-enoyl-sn-glycerol 3-phosphate [cytosol] => ADP [cytosol] + H+ [cytosol] + Phosphate [cytosol] + 1,2-dioctadec-11-enoyl-sn-glycerol 3-phosphate [periplasm]
   Genes: WP_006286512.1 or WP_006287596.1

37. Phosphatidylethanolamine transport via ABC system (n-C12:0, periplasm)
   ATP [cytosol] + H2O [cytosol] + Phosphatidylethanolamine (didodecanoyl, n-C12:0) [cytosol] => ADP [cytosol] + H+ [cytosol] + Phosphate [cytosol] + Phosphatidylethanolamine (didodecanoyl, n-C12:0) [periplasm]
   Genes: WP_006286512.1 or WP_006287596.1

38. Phosphatidylethanolamine transport via ABC system (n-C14:0, periplasm)
   ATP [cytosol] + H2O [cytosol] + Phosphatidylethanolamine (ditetradecanoyl, n-C14:0) [cytosol] => ADP [cytosol] + H+ [cytosol] + Phosphate [cytosol] + Phosphatidylethanolamine (ditetradecanoyl, n-C14:0) [periplasm]
   Genes: WP_006286512.1 or WP_006287596.1

39. Phosphatidylethanolamine transport via ABC system (n-C16:0, periplasm)
   ATP [cytosol] + H2O [cytosol] + Phosphatidylethanolamine (dihexadecanoyl, n-C16:0) [cytosol] => ADP [cytosol] + H+ [cytosol] + Phosphate [cytosol] + Phosphatidylethanolamine (dihexadecanoyl, n-C16:0) [periplasm]
   Genes: WP_006286512.1 or WP_006287596.1

40. Phosphatidylethanolamine transport via ABC system (n-C16:1, periplasm)
   ATP [cytosol] + H2O [cytosol] + Phosphatidylethanolamine (dihexadec-9enoyl, n-C16:1) [cytosol] => ADP [cytosol] + H+ [cytosol] + Phosphate [cytosol] + Phosphatidylethanolamine (dihexadec-9enoyl, n-C16:1) [periplasm]
   Genes: WP_006286512.1 or WP_006287596.1

41. Phosphatidylethanolamine transport via ABC system (n-C18:0, periplasm)
   ATP [cytosol] + H2O [cytosol] + Phosphatidylethanolamine (dioctadecanoyl, n-C18:0) [cytosol] => ADP [cytosol] + H+ [cytosol] + Phosphate [cytosol] + Phosphatidylethanolamine (dioctadecanoyl, n-C18:0) [periplasm]
   Genes: WP_006286512.1 or WP_006287596.1

42. Phosphatidylethanolamine transport via ABC system (n-C18:1, periplasm)
   ATP [cytosol] + H2O [cytosol] + Phosphatidylethanolamine (dioctadec-11-enoyl, n-C18:1) [cytosol] => ADP [cytosol] + H+ [cytosol] + Phosphate [cytosol] + Phosphatidylethanolamine (dioctadec-11-enoyl, n-C18:1) [periplasm]
   Genes: WP_006286512.1 or WP_006287596.1

43. Phosphoenolpyruvate phosphate antiporter periplasm
   Phosphate [cytosol] + Phosphoenolpyruvate [periplasm] => Phosphoenolpyruvate [cytosol] + Phosphate [periplasm]
   Genes: WP_006286205.1

44. Phosphatidylglycerol transport via ABC system (n-C12:0, periplasm)
   ATP [cytosol] + H2O [cytosol] + Phosphatidylglycerol (didodecanoyl, n-C12:0) [cytosol] => ADP [cytosol] + H+ [cytosol] + Phosphate [cytosol] + Phosphatidylglycerol (didodecanoyl, n-C12:0) [periplasm]
   Genes: WP_006286512.1 or WP_006287596.1

45. Phosphatidylglycerol transport via ABC system (n-C14:1, periplasm)
   ATP [cytosol] + H2O [cytosol] + Phosphatidylglycerol (ditetradec-7-enoyl, n-C14:1) [cytosol] => ADP [cytosol] + H+ [cytosol] + Phosphate [cytosol] + Phosphatidylglycerol (ditetradec-7-enoyl, n-C14:1) [periplasm]
   Genes: WP_006286512.1 or WP_006287596.1

46. Phosphatidylglycerol transport via ABC system (n-C16:0, periplasm)
   ATP [cytosol] + H2O [cytosol] + Phosphatidylglycerol (dihexadecanoyl, n-C16:0) [cytosol] => ADP [cytosol] + H+ [cytosol] + Phosphate [cytosol] + Phosphatidylglycerol (dihexadecanoyl, n-C16:0) [periplasm]
   Genes: WP_006286512.1 or WP_006287596.1

47. Phosphatidylglycerol transport via ABC system (n-C18:1, periplasm)
   ATP [cytosol] + H2O [cytosol] + Phosphatidylglycerol (dioctadec-11-enoyl, n-C18:1) [cytosol] => ADP [cytosol] + H+ [cytosol] + Phosphate [cytosol] + Phosphatidylglycerol (dioctadec-11-enoyl, n-C18:1) [periplasm]
   Genes: WP_006286512.1 or WP_006287596.1

48. Phosphatidylglycerophosphate transport via ABC system (n-C14:0, periplasm)
   ATP [cytosol] + H2O [cytosol] + Phosphatidylglycerophosphate (ditetradecanoyl, n-C14:0) [cytosol] => ADP [cytosol] + H+ [cytosol] + Phosphate [cytosol] + Phosphatidylglycerophosphate (ditetradecanoyl, n-C14:0) [periplasm]
   Genes: WP_006286512.1 or WP_006287596.1

49. Phosphatidylglycerophosphate transport via ABC system (n-C16:0, periplasm)
   ATP [cytosol] + H2O [cytosol] + Phosphatidylglycerophosphate (dihexadecanoyl, n-C16:0) [cytosol] => ADP [cytosol] + H+ [cytosol] + Phosphate [cytosol] + Phosphatidylglycerophosphate (dihexadecanoyl, n-C16:0) [periplasm]
   Genes: WP_006286512.1 or WP_006287596.1

50. Phosphatidylglycerophosphate transport via ABC system (n-C18:1, periplasm)
   ATP [cytosol] + H2O [cytosol] + Phosphatidylglycerophosphate (dioctadec-11-enoyl, n-C18:1) [cytosol] => ADP [cytosol] + H+ [cytosol] + Phosphate [cytosol] + Phosphatidylglycerophosphate (dioctadec-11-enoyl, n-C18:1) [periplasm]
   Genes: WP_006286512.1 or WP_006287596.1

51. Protoheme transport via ABC system (periplasm), EC 3.6.3.41
   ATP [cytosol] + H2O [cytosol] + Protoheme [cytosol] => ADP [cytosol] + H+ [cytosol] + Phosphate [cytosol] + Protoheme [periplasm]
   Genes: WP_006284186.1 and WP_006284187.1 and WP_006284194.1

52. Na+/Propionate symporter (periplasm)
   Sodium [periplasm] + Propionate (n-C3:0) [periplasm] => Sodium [cytosol] + Propionate (n-C3:0) [cytosol]

53. 3-phenylpropionate transport via proton symport, reversible (periplasm)
   H+ [periplasm] + Phenylpropanoate [periplasm] <=> H+ [cytosol] + Phenylpropanoate [cytosol]
   Genes: WP_042229149.1 or WP_093471079.1

54. Putrescine transport via ABC system (periplasm), EC 3.6.3.31
   ATP [cytosol] + H2O [cytosol] + Putrescine [periplasm] => ADP [cytosol] + H+ [cytosol] + Phosphate [cytosol] + Putrescine [cytosol]
   Genes: WP_006284652.1

55. L-serine via sodium symport (periplasm)
   Sodium [periplasm] + L-Serine [periplasm] => Sodium [cytosol] + L-Serine [cytosol]
   Genes: WP_042229033.1

56. L-threonine  via sodium symport (periplasm)
   Sodium [periplasm] + L-Threonine [periplasm] => Sodium [cytosol] + L-Threonine [cytosol]
   Genes: WP_042229033.1

57. Uracil transport in via proton symport (periplasm)
   H+ [periplasm] + Uracil [periplasm] => H+ [cytosol] + Uracil [cytosol]
   Genes: WP_006284201.1

58. Glutathione export via ABC system (cytoplasm to periplasm)
   ATP [cytosol] + Reduced glutathione [cytosol] + H2O [cytosol] => ADP [cytosol] + H+ [cytosol] + Phosphate [cytosol] + Reduced glutathione [periplasm]
   Genes: WP_006285377.1 and WP_006285378.1

59. Reduced glutathione via ABC system (periplasm)
   ATP [cytosol] + H2O [cytosol] + Reduced glutathione [periplasm] => ADP [cytosol] + Reduced glutathione [cytosol] + H+ [cytosol] + Phosphate [cytosol]

60. Lactose transport via proton aniport (periplasm)
   Lactose [cytosol] + H+ [periplasm] => H+ [cytosol] + Lactose [periplasm]
   Genes: WP_006284804.1

61. Lactose transport via proton symport (periplasm)
   H+ [periplasm] + Lactose [periplasm] <=> H+ [cytosol] + Lactose [cytosol]

62. Melibiose transport in via symport (periplasm)
   H+ [periplasm] + Melibiose [periplasm] => H+ [cytosol] + Melibiose [cytosol]

63. Melibiose transport in via antiport (periplasm)
   Melibiose [cytosol] + H+ [periplasm] => H+ [cytosol] + Melibiose [periplasm]
   Genes: WP_006284804.1